ADP-L-glycero-beta-D-manno-heptose biosynthesis in Methyloradius palustris

Class: Nucleotide-sugar biosynthesis. Proteins placed by automatic annotation (unreviewed entries).

Sub-pathway: ADP-L-glycero-beta-D-manno-heptose from D-glycero-beta-D-manno-heptose 7-phosphate
Step 1 of 4: D-glycero-beta-D-manno-heptose-7-phosphate kinase (EC 2.7.1.167); D-glycero-beta-D-manno-heptose 1-phosphate adenylyltransferase (EC 2.7.7.70). Genes: hldE (ZMTM_18090, A0A8D5G1A8)
  D-glycero-beta-D-manno-heptose 7-phosphate + ATP = D-glycero-beta-D-manno-heptose 1,7-bisphosphate + ADP + H(+) [RHEA:27473]
  D-glycero-beta-D-manno-heptose 1-phosphate + ATP + H(+) = ADP-D-glycero-beta-D-manno-heptose + diphosphate [RHEA:27465]
Step 4 of 4: ADP-glyceromanno-heptose 6-epimerase (EC 5.1.3.20). Genes: hldD (ZMTM_18070, A0A8D5GDP4)
  ADP-D-glycero-beta-D-manno-heptose = ADP-L-glycero-beta-D-manno-heptose [RHEA:17577]
